Lysine biosynthesis in Halanaerobium hydrogeniformans
Subsystem of EMBL GEMs Halanaerobium hydrogeniformans, a genome-scale metabolic model of Halanaerobium hydrogeniformans. It holds 4 reactions and 3 genes.
The model file names no subsystems; reactions are grouped by the subsystem or pathway that their identifiers have in BiGG, VMH, KEGG or MetaCyc, so a group may be only a fragment of its pathway.

1. Dihydrodipicolinate reductase (NADH) reversible (DHDPRx_r), EC 1.3.1.26
   2,3-Dihydrodipicolinate + H+ + NADH <=> NAD+ + 2,3,4,5-Tetrahydrodipicolinate  (cytosol)
   Genes: WP_013405732.1

2. L-2,3,4,5-tetrahydrodipicolinate N2-acetyltransferase (THPAT), EC 2.3.1.89
   Acetyl-CoA + H2O + 2,3,4,5-Tetrahydrodipicolinate => CoA + N-Acetyl-L-2-amino-6-oxopimelate  (cytosol)
   Genes: WP_013405733.1

3. E N-acetyl-L,L-diaminopimelate aminotransferase (ADAPAT), EC 2.6.1.-
   L-Glutamate + N-Acetyl-L-2-amino-6-oxopimelate <=> 2-Oxoglutarate + N6-Acetyl-LL-2,6-diaminoheptanedioate  (cytosol)
   Genes: WP_013405302.1

4. N-acetyl-L,L-diaminopimelate deacetylase (DAPDA), EC 3.5.1.47
   H2O + N6-Acetyl-LL-2,6-diaminoheptanedioate <=> LL-2,6-Diaminoheptanedioate + Acetate  (cytosol)

Genes: WP_013405302.1, WP_013405732.1, WP_013405733.1